2853160.3 (emmamglass/ProbioticsAndWomensHealth): Phenylalanine metabolism
Organism: Streptococcus vulneris
10 reactions and 14 genes.
The model file names no subsystems; reactions are grouped by the subsystem or pathway that their identifiers have in BiGG, VMH, KEGG or MetaCyc, so a group may be only a fragment of its pathway.
Identifiers like fbt:D770_25305 are KEGG genes, often of other species, which seem to stand in for this genome's matching genes.

1. 2-phenylacetamide amidohydrolase, EC 3.5.1.4
   2-Phenylacetamide + H2O + H+ <-> NH3 + PACT  (cytosol)
   Genes: fbt:D770_25305 or vei:Veis_0353 or lagg:B0E33_10030

2. Phenylacetate-Coa Ligase, EC 6.2.1.30
   PACT + ATP + CoA -> PPi + AMP + 2 H+ + Phenylacetyl-CoA  (cytosol)
   Genes: hau:Haur_0374 or dov:DSCO28_35770 or dba:Dbac_1405 or dwd:DSCW_47150

3. R09840, EC 3.1.2.-
   Phenylacetyl-CoA + H2O -> 2-phenylacetate + CoA + H+  (cytosol)
   Genes: ebt:EBL_c16640

4. Phenylacetyl-Coa:Oxygen Oxidoreductase (1,2-Epoxidizing), EC 1.14.13.149
   NADPH + O2 + H+ + Phenylacetyl-CoA -> H2O + NADP + 2-(1,2-Epoxy-1,2-dihydrophenyl)acetyl-CoA  (cytosol)
   Genes: bav:BAV1383

5. 2,3-Dehydroadipyl-Coa Hydratase, EC 4.2.1.17
   (3S)-3-Hydroxyadipyl-CoA <-> 5-Carboxy-2-pentenoyl-CoA + H2O  (cytosol)
   Genes: dex:HWD60_13890

6. 3-oxo-5,6-dehydrosuberyl-CoA thiolase, EC 2.3.1.16
   (5Z)-7-carboxy-3-oxohept-5-enoyl-CoA + CoA <-> Acetyl-CoA + 5-Carboxy-2-pentenoyl-CoA  (cytosol)
   Genes: nfa:NFA_41970

7. Acetaldehyde Dehydrogenase (Acetylating), EC 1.2.1.10
   NAD + CoA + Acetaldehyde <-> NADH + Acetyl-CoA + H+  (cytosol)
   Genes: sgw:D7D53_08255

8. Phenylalanine Transaminase, EC 2.6.1.1, 2.6.1.5, 2.6.1.57
   L-Glutamate + Phenylpyruvate <-> 2-Oxoglutarate + L-Phenylalanine  (cytosol)
   Genes: mdv:C5Q96_00430

9. 2-(1,2-Epoxy-1,2-Dihydrophenyl)Acetyl-Coa Isomerase, EC 5.3.3.18
   2-Oxepin-2(3H)-ylideneacetyl-CoA -> 2-(1,2-Epoxy-1,2-dihydrophenyl)acetyl-CoA  (cytosol)
   Genes: nfa:NFA_41970

10. Caffeoyl-CoA O-methyltransferase, EC 2.1.1.104
   Caffeoyl-CoA + S-Adenosyl-L-methionine <-> Feruloyl-CoA + S-Adenosyl-homocysteine + H+  (cytosol)
   Genes: bce:BC4378